# B6U4D1
Organism: Zea mays

Ligands in cell-cell communication lists:
1. A0A1D6GLS4: listed by PlantPhoneDB; from orthologs
2. A0A1D6KEH1: listed by PlantPhoneDB; from orthologs
3. A0A1D6MBW0: listed by PlantPhoneDB; from orthologs
4. A0A317YDV5: listed by PlantPhoneDB; from orthologs
5. A0A3L6DNC0: listed by PlantPhoneDB; from orthologs
6. A0A3L6ED02: listed by PlantPhoneDB; from orthologs
7. A0A3L6EQU6: listed by PlantPhoneDB; from orthologs
8. A0A3L6EUV6: listed by PlantPhoneDB; from orthologs
9. B4G1Q6: listed by PlantPhoneDB; from orthologs
10. B6SJS2: listed by PlantPhoneDB; from orthologs
11. B6TS23: listed by PlantPhoneDB; from orthologs
12. B6UBJ6: listed by PlantPhoneDB; from orthologs
13. C4J9L5: listed by PlantPhoneDB; from orthologs
14. LOC100274493: listed by PlantPhoneDB; from orthologs
15. LOC100278319: listed by PlantPhoneDB; from orthologs
16. LOC100501670: listed by PlantPhoneDB; from orthologs
17. LOC606424: listed by PlantPhoneDB; from orthologs
18. TEL1: listed by PlantPhoneDB; from orthologs